Organism: Notoacmeibacter ruber. Proteins placed by automatic annotation (unreviewed entries).

Sub-pathway: dimethylallyl diphosphate from (2E)-4-hydroxy-3-methylbutenyl diphosphate
Step 1 of 1: 4-hydroxy-3-methylbut-2-enyl diphosphate reductase (EC 1.17.7.4). Genes: ispH (D8780_03790, A0A3L7JAI0)
  dimethylallyl diphosphate + 2 oxidized [2Fe-2S]-[ferredoxin] + H2O = (2E)-4-hydroxy-3-methylbut-2-enyl diphosphate + 2 reduced [2Fe-2S]-[ferredoxin] + 2 H(+) [RHEA:24825]
  isopentenyl diphosphate + 2 oxidized [2Fe-2S]-[ferredoxin] + H2O = (2E)-4-hydroxy-3-methylbut-2-enyl diphosphate + 2 reduced [2Fe-2S]-[ferredoxin] + 2 H(+) [RHEA:24488]

Pathway: dimethylallyl diphosphate biosynthesis (isoprenoid biosynthesis) in Notoacmeibacter ruber.
